Organism: Oropetium thomaeum
Source: MapMan bin assignment (PLAZA 5.0)

Genes assigned to this bin (1):
- Ot_Chr9_g20455

MapMan bin: Phytohormone action > jasmonic acid > biosynthesis > oxophytodienoate reductase (OPR3)
Identifier: 11.7.1.6
Parent bin: Phytohormone action > jasmonic acid > biosynthesis
